superpathway of sucrose and starch metabolism I (non-photosynthetic tissue)

Organism: Salvia miltiorrhiza Bunge
Source: RedsageCyc enzyme list, placed on PMN pathways by enzyme name (computationally predicted pathway/genome database)

Identifier: PWYQT-4466
Sub-pathways: starch biosynthesis; sucrose degradation III (sucrose invertase)
Evidence in the reference record: computational

Steps:
1. α-D-glucose 6-phosphate <=> β-D-glucose 6-phosphate (EC 5.1.3.15; GLUCOSE-6-PHOSPHATE-1-EPIMERASE-RXN; spontaneous)
   enzyme: D-glucose 6-phosphate 1-epimerase, encoded by SMIL_00002975, SMIL_00007599, SMIL_00010935, SMIL_00007652, SMIL_00018023, SMIL_00015949, SMIL_00021822
2. UDP-α-D-glucose + diphosphate <=> α-D-glucopyranose 1-phosphate + UTP + H+ (EC 2.7.7.64, 2.7.7.9; GLUC1PURIDYLTRANS-RXN)
   no enzyme is linked to this step in the database
[starch biosynthesis]
3. β-D-fructofuranose 6-phosphate <=> α-D-glucose 6-phosphate (EC 5.3.1.9; PGLUCISOM-RXN)
   enzyme: glucose-6-phosphate isomerase, encoded by SMIL_00020403, SMIL_00001602
4. D-glucopyranose 6-phosphate <=> α-D-glucopyranose 1-phosphate (EC 5.4.2.2; PHOSPHOGLUCMUT-RXN)
   enzyme: phosphoglucomutase, encoded by SMIL_00014010, SMIL_00017342, SMIL_00004194, SMIL_00026557
5. H+ + α-D-glucopyranose 1-phosphate + ATP => ADP-α-D-glucose + diphosphate (EC 2.7.7.27; GLUC1PADENYLTRANS-RXN)
   enzyme: glucose-1-phosphate adenylyltransferase, encoded by SMIL_00019175, SMIL_00002698, SMIL_00019285, SMIL_00000953, SMIL_00002861
6. ADP-α-D-glucose + a (1→4)-α-D-glucan => ADP + a (1→4)-α-D-glucan (EC 2.4.1.21; GLYCOGENSYN-RXN)
   enzyme: glycogen synthase, encoded by SMIL_00014466, SMIL_00013302, SMIL_00025994, SMIL_00017400, SMIL_00029976, SMIL_00015312, SMIL_00012542
7. a (1→4)-α-D-glucan => a (1,6)-α-D-glucosyl-(1,4)-α-glucan (EC 2.4.1.18; RXN-14371)
   enzyme: 1,4-alpha-glucan branching enzyme, encoded by SMIL_00026376, SMIL_00003876, SMIL_00003877, SMIL_00003878, SMIL_00020760, SMIL_00019280
8. n (1,6)-α-D-glucosyl-(1,4)-α-glucan + n H2O => n maltooligosaccharide + n (1,6)-α-D-glucosyl-(1,4)-α-glucan (EC 3.2.1.68; RXN-14380)
   enzyme: Isoamylase, encoded by SMIL_00012512, SMIL_00010454
9. n (1,6)-α-D-glucosyl-(1,4)-α-glucan => n amylopectin (RXN-14374; location: chloroplast stroma)
   no enzyme is linked to this step in the database
10. ADP-α-D-glucose + n (1→4)-α-D-glucan => ADP + n α-amylose (EC 2.4.1.242; RXN-14378)
   no enzyme is linked to this step in the database
   follows step 6
11. n α-amylose => n amylopectin (EC 2.4.1.18; RXN-14372)
   no enzyme is linked to this step in the database
12. n amylopectin + α-amylose => n starch (RXN-14373)
   no enzyme is linked to this step in the database
   follows step 10, 9
[sucrose degradation III (sucrose invertase)]
13. sucrose + H2O => β-D-fructofuranose + D-glucopyranose (EC 3.2.1.26, 3.2.1.48; 3.2.1.48-RXN)
   no enzyme is linked to this step in the database
14. D-glucopyranose + ATP => D-glucopyranose 6-phosphate + ADP + H+ (EC 2.7.1.1, 2.7.1.2; GLUCOKIN-RXN)
   enzyme: hexokinase, encoded by SMIL_00019811, SMIL_00018596, SMIL_00003840, SMIL_00013347, SMIL_00016413
   enzyme: glucokinase, encoded by SMIL_00014433
15. β-D-fructofuranose + ATP => H+ + β-D-fructofuranose 6-phosphate + ADP (EC 2.7.1.4; FRUCTOKINASE-RXN)
   enzyme: fructokinase, encoded by SMIL_00019811, SMIL_00018596, SMIL_00026451, SMIL_00026452, SMIL_00014433, SMIL_00010695, SMIL_00010734, SMIL_00011673, SMIL_00018571, SMIL_00022902, SMIL_00023264
   follows step 13

Genes (47): SMIL_00002975, SMIL_00007599, SMIL_00010935, SMIL_00007652, SMIL_00018023, SMIL_00015949, SMIL_00021822, SMIL_00020403, SMIL_00001602, SMIL_00014010, SMIL_00017342, SMIL_00004194, SMIL_00026557, SMIL_00019175, SMIL_00002698, SMIL_00019285, SMIL_00000953, SMIL_00002861, SMIL_00014466, SMIL_00013302, SMIL_00025994, SMIL_00017400, SMIL_00029976, SMIL_00015312, SMIL_00012542, SMIL_00026376, SMIL_00003876, SMIL_00003877, SMIL_00003878, SMIL_00020760, SMIL_00019280, SMIL_00012512, SMIL_00010454, SMIL_00019811, SMIL_00018596, SMIL_00003840, SMIL_00014433, SMIL_00013347, SMIL_00016413, SMIL_00026451, SMIL_00026452, SMIL_00010695, SMIL_00010734, SMIL_00011673, SMIL_00018571, SMIL_00022902, SMIL_00023264
